L-valine biosynthesis in Halorubrum salinarum

Class: Amino-acid biosynthesis. Proteins placed by automatic annotation (unreviewed entries).

Sub-pathway: L-valine from pyruvate
Step 1 of 4: acetolactate synthase (EC 2.2.1.6). Genes: ilvB (HPS36_00850, A0A7D4BQD8)
  2 pyruvate + H(+) = (2S)-2-acetolactate + CO2 [RHEA:25249]
Step 2 of 4: ketol-acid reductoisomerase (NADP(+)) (EC 1.1.1.86); ketol-acid reductoisomerase [NAD(P)(+)] (EC 1.1.1.383); ketol-acid reductoisomerase (NAD(+)) (EC 1.1.1.382). Genes: ilvC (HPS36_00840, A0A7D4C459)
  (2R)-2,3-dihydroxy-3-methylbutanoate + NADP(+) = (2S)-2-acetolactate + NADPH + H(+) [RHEA:22068]
  (2R,3R)-2,3-dihydroxy-3-methylpentanoate + NADP(+) = (S)-2-ethyl-2-hydroxy-3-oxobutanoate + NADPH + H(+) [RHEA:13493]
  (2R)-2,3-dihydroxy-3-methylbutanoate + NAD(+) = (2S)-2-acetolactate + NADH + H(+) [RHEA:30627]
Step 3 of 4: dihydroxy-acid dehydratase (EC 4.2.1.9). Genes: ilvD (HPS36_14100, A0A7D4BRQ7)
  (2R)-2,3-dihydroxy-3-methylbutanoate = 3-methyl-2-oxobutanoate + H2O [RHEA:24809]
  (2R,3R)-2,3-dihydroxy-3-methylpentanoate = (S)-3-methyl-2-oxopentanoate + H2O [RHEA:27694]
Step 4 of 4: branched-chain-amino-acid transaminase (EC 2.6.1.42). Genes: ilvE (HPS36_05615, A0A7D3Y9Y0)
  L-valine + 2-oxoglutarate = 3-methyl-2-oxobutanoate + L-glutamate [RHEA:24813]
  L-isoleucine + 2-oxoglutarate = (S)-3-methyl-2-oxopentanoate + L-glutamate [RHEA:24801]
  L-leucine + 2-oxoglutarate = 4-methyl-2-oxopentanoate + L-glutamate [RHEA:18321]

Not placed at a step:
Other members. Genes: ilvN (HPS36_00845, A0A7D4CQT8)
